One subsystem of EMBL GEMs Streptomyces coelicolor A3 2, a genome-scale metabolic model of Streptomyces coelicolor A3 2: 3 reactions and 9 genes.
The model file names no subsystems; reactions are grouped by the subsystem or pathway that their identifiers have in BiGG, VMH, KEGG or MetaCyc, so a group may be only a fragment of its pathway.

- ATP + Coenzyme A + Propionate (n-C3:0) → AMP + Propanoyl-CoA + Diphosphate in the cytosol. Acetyl-CoA synthase (propionate) (EC 6.2.1.17), encoded by NP_625676.1 or NP_627761.1 or NP_630298.1.
- ATP + Bicarbonate + Propanoyl-CoA → ADP + H+ + (S)-Methylmalonyl-CoA + Phosphate in the cytosol. Propionyl-CoA carboxylase (EC 6.4.1.3), encoded by NP_630382.1 or (NP_627006.1 and NP_628550.1) or (NP_628549.1 and NP_628550.1) or (NP_628549.1 and NP_733754.1).
- Coenzyme A + Nicotinamide adenine dinucleotide + (S)-Methylmalonate semialdehyde → CO2 + Nicotinamide adenine dinucleotide - reduced + Propanoyl-CoA in the cytosol. (S)-Methylmalonate semialdehyde:NAD+ oxidoreductase (CoA-propanoylating) (EC 1.2.1.27), encoded by NP_626959.1.

Genes: NP_625676.1, NP_627761.1, NP_630298.1, NP_626959.1, NP_630382.1, NP_627006.1, NP_628550.1, NP_628549.1, NP_733754.1

Subsystem: Propanoate metabolism